Acetyl-CoA biosynthesis in Psychrobacillus vulpis

Class: Metabolic intermediate biosynthesis. Proteins placed by automatic annotation (unreviewed entries).

Sub-pathway: acetyl-CoA from acetate
Step 1 of 2: acetate kinase (EC 2.7.2.1). Genes: ackA (FG384_16050, A0A544TLY6)
  acetate + ATP = acetyl phosphate + ADP [RHEA:11352]
